FXIIa, PKa activate coagulation factors

Organism: Gallus gallus
Source: Reactome R-GGA-9935598

Inferred computationally, by protein orthology, from the curated human pathway; names of forms and residue numbers follow that pathway's proteins.

Parent pathway: Regulation of clotting cascade

PMID: 23386129, 40890099, 26565070, 16514058, 33397811, 26950760, 20634381, 36701760, 18000168, 15351846, 21297000, 24408325, 21821705, 11171549, 25339356, 41026970

Steps in order:

Step 1: FXI + kininogen -> FXI:kininogen
Equation: KNG1(19-644) + factor XI => factor XI:kininogen
Location: extracellular region
Where:
  factor XI = complex of 2 KLKB1(19-625)
  factor XI:kininogen = complex of KNG1(19-644), factor XI
PMID: 9226169, 37813198, 11733491, 35815349, 11307829, 12944405, 37068593, 36254255
Next: step 2

Step 2: FXI:kininogen binds GPIb:IX:V
Equation: GPIb-IX-V [plasma membrane] + factor XI:kininogen [extracellular region] => FXI:KNG1:GPIb:IX:V [plasma membrane]
Where:
  GPIb-IX-V = complex of 2 GPIb, Ghost homologue of GP5, 2 GP9
  GPIb = complex of LRRC3C, 2 GP1BB
  FXI:KNG1:GPIb:IX:V = complex of KNG1(19-644), factor XI, GPIb-IX-V
PMID: 37813198, 11733491, 15317813, 10501658, 12952972, 29619369, 37068593, 12944405
Next: step 3

Step 3: factor XI:kininogen:GPIb:IX:V complex -> factor XIa:kininogen:GPIb:IX:V complex (XIIa catalyst)
Equation: FXI:KNG1:GPIb:IX:V => FXIa:KNG1:GPIb:IX:V
Location: plasma membrane
Catalysed by: factor XIIa [extracellular region], serine-type endopeptidase activity (EC 3.4.21.-)
Where:
  FXIa:KNG1:GPIb:IX:V = complex of KNG1(19-644), GPIb-IX-V, factor XIa
  factor XIa = complex of 2 KLKB1(388-625), 2 KLKB1(19-387)
  factor XIIa = complex of factor XIIa heavy chain (PRSS56), factor XIIa light chain (PRSS56)
PMID: 588558, 25039405, 1998667, 15317813, 3017409, 14691562, 20005807, 20634381, 12944405, 893417, 33471623, 12167623
Follows, from another pathway: factor XII -> factor XIIa (autocatalysis on polyanionic molecules) (in FXIIa activates plasma kallikrein-kinin system); FXII activation (in FXIIa activates plasma kallikrein-kinin system); KLKB1:KNG1:(C1QBP,C1QBP:KRT1, PLAUR:KRT1):FXII -> FXIIa + KLKB1:KNG1:(C1QBP, C1QBP:KRT1, PLAUR:KRT1) (in FXIIa activates plasma kallikrein-kinin system); kallikrein:KNG1:(C1QBP,C1QBP:KRT1, PLAUR:KRT1):FXII -> FXIIa + kallikrein:KNG1:(C1QBP, C1QBP:KRT1, PLAUR:KRT1) (in FXIIa activates plasma kallikrein-kinin system)
Next: step 5

Step 4: factor XI:platelet glycoprotein (GP) Ib:IX:V complex -> factor XIa:platelet glycoprotein (GP) Ib:IX:V complex (XIIa catalyst)
Equation: factor XI:GPIb-IX-V complex => factor XIa:GPIb:GPIX:GPV complex
Location: plasma membrane
Catalysed by: factor XIIa [extracellular region], serine-type endopeptidase activity (EC 3.4.21.-)
Where:
  factor XI:GPIb-IX-V complex = complex of factor XI, GPIb-IX-V
  factor XIa:GPIb:GPIX:GPV complex = complex of factor XIa, GPIb-IX-V
PMID: 588558, 1998667, 15317813, 20634381, 11830581, 25039405, 14996700, 3017409, 14691562, 20005807, 893417, 33471623, 12167623
Follows, from another pathway: factor XII -> factor XIIa (autocatalysis on polyanionic molecules) (in FXIIa activates plasma kallikrein-kinin system); FXII activation (in FXIIa activates plasma kallikrein-kinin system); KLKB1:KNG1:(C1QBP,C1QBP:KRT1, PLAUR:KRT1):FXII -> FXIIa + KLKB1:KNG1:(C1QBP, C1QBP:KRT1, PLAUR:KRT1) (in FXIIa activates plasma kallikrein-kinin system); kallikrein:KNG1:(C1QBP,C1QBP:KRT1, PLAUR:KRT1):FXII -> FXIIa + kallikrein:KNG1:(C1QBP, C1QBP:KRT1, PLAUR:KRT1) (in FXIIa activates plasma kallikrein-kinin system); factor XI + platelet glycoprotein (GP) Ib:IX:V complex -> factor XI:platelet glycoprotein (GP) Ib:IX:V complex (in Amplification and propagation of coagulation cascade)
Next: step 5
Leads on, in another pathway, to: factor XIa binds PN2 (in Regulation of clotting cascade); activation of factor IX (factor XIa catalyst) (in Amplification and propagation of coagulation cascade)

Step 5: activation of factor IX (kallikrein catalyst)
Equation: 12xCbxE-3D-F9(47-461) => F9(192-226) + factor IXa
Location: extracellular region
Catalysed by: Plasma kallikrein, serine-type endopeptidase activity (EC 3.4.21.-)
Where:
  12xCbxE-3D-F9(47-461): with L-gamma-carboxyglutamic acid at 86, L-gamma-carboxyglutamic acid at 82, L-gamma-carboxyglutamic acid at 79, L-gamma-carboxyglutamic acid at 76, L-gamma-carboxyglutamic acid at 73, L-gamma-carboxyglutamic acid at 72, L-gamma-carboxyglutamic acid at 67, L-gamma-carboxyglutamic acid at 66, L-gamma-carboxyglutamic acid at 63, L-gamma-carboxyglutamic acid at 61, L-gamma-carboxyglutamic acid at 54, L-gamma-carboxyglutamic acid at 53, (2S,3R)-3-hydroxyaspartic acid at 110
  factor IXa = complex of HC-C335-F9(227-461), 12xCbxE-3D-HC-C178-F9(47-191)
  HC-C335-F9(227-461): with L-cystine (cross-link) at 335
  12xCbxE-3D-HC-C178-F9(47-191): with L-gamma-carboxyglutamic acid at 86, L-gamma-carboxyglutamic acid at 82, L-gamma-carboxyglutamic acid at 79, L-gamma-carboxyglutamic acid at 76, L-gamma-carboxyglutamic acid at 73, L-gamma-carboxyglutamic acid at 72, L-gamma-carboxyglutamic acid at 67, L-gamma-carboxyglutamic acid at 66, L-gamma-carboxyglutamic acid at 63, L-gamma-carboxyglutamic acid at 61, L-gamma-carboxyglutamic acid at 54, L-gamma-carboxyglutamic acid at 53, (2S,3R)-3-hydroxyaspartic acid at 110, L-cystine (cross-link) at 178
  Plasma kallikrein = complex of KLKB1(391-638), KLKB1(20-390)
PMID: 37813198, 33351111, 33397811, 659613, 2248955, 24759143, 20004170, 30801944, 31971571, 37068593, 20634381, 31766871
Follows, from another pathway: factor XI:platelet glycoprotein (GP) Ib:IX:V complex -> factor XIa:platelet glycoprotein (GP) Ib:IX:V complex (thrombin catalyst) (in Amplification and propagation of coagulation cascade); FIX is secreted (in Amplification and propagation of coagulation cascade)

Genes (7): F9, GP1BB, GP9, KLKB1, KNG1, LRRC3C, PRSS56